Pathway: Protein export - Rhodothermus marinus DSM 4252
KEGG pathway rmr03060
Organism: Rhodothermus marinus DSM 4252 (Prokaryotes > Bacteria > Rhodothermota > Rhodothermus)
Projected from a reference pathway through KEGG orthologs, so not all of it need apply to this organism.
Class: Genetic Information Processing > Folding, sorting and degradation

Genes
* Rmar_0862: preprotein translocase, SecY subunit [K03076]
* Rmar_1102: preprotein translocase, SecE subunit [K03073]
* Rmar_1928: preprotein translocase, SecG subunit [K03075]
* Rmar_1454: protein-export membrane protein SecF [K03074]
* Rmar_1455: protein-export membrane protein SecD [K12257]
* Rmar_2055: preprotein translocase, YajC subunit [K03210]
* Rmar_2761: 60 kDa inner membrane insertion protein [K03217]
* Rmar_0369: preprotein translocase, SecA subunit [K03070; EC 7.4.2.8]
* Rmar_1027: signal recognition particle protein [K03106; EC 3.6.5.4]
* ffs (Rmar_R0038): SRP RNA; RNA component of signal recognitionparti cle [K01983]
* Rmar_2372: signal recognition particle-docking protein FtsY [K03110]
* Rmar_2500: twin-arginine translocation protein, TatA/E family subunit [K03116]
* Rmar_0125: Sec-independent protein translocase, TatC subunit [K03118]
* Rmar_2043: signal peptidase I [K03100; EC 3.4.21.89]
* Rmar_2042: signal peptidase I [K03100; EC 3.4.21.89]
* Rmar_2046: lipoprotein signal peptidase [K03101; EC 3.4.23.36]
